Clusters of the STRING functional association network
Organism: Actinobacillus equuli
Each line gives the genes, then the name.

pstS (Phosphate ABC transporter substrate-binding protein); ACEE_00395 (Hypothetical protein); pstC_2 (Phosphate ABC transporter permease); pstA (Hypothetical protein); pstB_2 (Phosphate ABC transporter ATP-binding protein); phoB_2 (Transcriptional regulator PhoB); phoR_3 (ATPase); qseC_2 (Sensor protein QseC); basR (Response regulator in two-component regulatory system with QseC); arcB_1 (Aerobic respiration control protein); narQ_1 (ATPase); cpxR (Response regulator in two-component regulatory system with CpxA); cpxA_2 (Histidine kinase); narP (Nitrate/nitrite response regulator); arcA_2 (TorR family transcriptional regulator); mlaA_1 (Hypothetical protein) -> Phosphorelay signal transduction system, and Phosphate ion transmembrane transport
qseC_2 (Sensor protein QseC); basR (Response regulator in two-component regulatory system with QseC); arcB_1 (Aerobic respiration control protein); cpxR (Response regulator in two-component regulatory system with CpxA); cpxA_2 (Histidine kinase); arcA_2 (TorR family transcriptional regulator) -> Phosphorelay signal transduction system
pstS (Phosphate ABC transporter substrate-binding protein); ACEE_00395 (Hypothetical protein); pstC_2 (Phosphate ABC transporter permease); pstA (Hypothetical protein); pstB_2 (Phosphate ABC transporter ATP-binding protein); mlaA_1 (Hypothetical protein) -> Phosphate ion transmembrane transport, and Phosphate transport
ACEE_02405 (Membrane protein); rseP_3 (Zinc metallopeptidase RseP); degS (Peptidase); ACEE_03780 (Membrane protein); ACEE_07230 (Membrane protein); ompA_2 (Membrane protein) -> Domain present in PSD-95, Dlg, and ZO-1/2., and Pore complex
murA_4 (UDP-N-acetylglucosamine 1-carboxyvinyltransferase); rodZ_2 (DNA-binding protein); alr (Alanine racemase); mreB_1 (Rod shape-determining protein MreB); ACEE_02615 (Rod shape-determining protein MreC); mreD (Rod shape-determining protein MreD); ftsB (Cell division protein FtsB); ACEE_02690 (Peptidase M23); recJ_1 (ssDNA exonuclease RecJ); plpD_4 (Plastocyanin); ACEE_02710 (HAD family hydrolase); ywnH (Sortase); ACEE_02730 (Hypothetical protein); ACEE_03630 (Lytic murein transglycosylase); spr (Endopeptidase); glmU (Forms a homotrimer); rimK (Ribosomal protein S6 modification protein); mgt (Peptidoglycan transglycosylase); ACEE_04610 (ADP-ribosyl-(dinitrogen reductase) hydrolase); ACEE_04615 (Hypothetical protein); mltA_1 (Murein transglycosylase); amiB (N-acetylmuramoyl-L-alanine amidase); mrcA_1 (Penicillin-binding protein); ftsZ_1 (Cell division protein FtsZ); ftsA (Cell division protein FtsA); ACEE_07375 (Cell division protein FtsQ); ddl_1 (D-alanine--D-alanine ligase); murC (UDP-N-acetylmuramate--alanine ligase); murG (UDP-diphospho-muramoylpentapeptide beta-N- acetylglucosaminyltransfera); ftsW_2 (Cell division protein FtsW); murD (UDP-N-acetylmuramoyl-L-alanyl-D-glutamate synthetase); mraY (phospho-N-acetylmuramoyl-pentapeptide- transferase); murF (UDP-N-acetylmuramoyl-tripeptide--D-alanyl-D- alanine ligase); murE (UDP-N-acetylmuramoylalanyl-D-glutamate--2, 6-diaminopimelate ligase); ftsI_2 (Cell division protein FtsI); ftsL_2 (Cell division protein FtsL); mraW (16S rRNA methyltransferase); mraZ (Cell division protein MraZ); glnA (Forms a homododecamer); nlpD_1 (Membrane protein); murI_1 (Glutamate racemase); mrcB (Bifunctional glycosyl transferase/transpeptidase); yceG (Aminodeoxychorismate lyase); ycfH_2 (DNAse); ACEE_08785 (Hypothetical protein); ACEE_08795 (Glycosyltransferase); ACEE_08800 (Membrane protein); glmS_2 (Glucosamine--fructose-6-phosphate aminotransferase); penA (Penicillin-binding protein 2); mrdB_2 (Cell wall shape-determining protein); ACEE_10270 (Membrane protein); ACEE_10365 (Membrane protein); pntA_3 (Alanine dehydrogenase); ACEE_10415 (Hypothetical protein); murB (UDP-N-acetylenolpyruvoylglucosamine reductase); glmM (Phosphoglucosamine mutase); mpl_2 (UDP-N-acetylmuramate:L-alanyl-gamma-D-glutamyl- meso-diaminopimelate l); rsmD_1 (16S rRNA methyltransferase); fstE (Cell division ATP-binding protein FtsE); ftsX_1 (Cell division protein FtsX) -> Mixed, incl. Regulation of cell shape, and Cell cycle
murA_4 (UDP-N-acetylglucosamine 1-carboxyvinyltransferase); rodZ_2 (DNA-binding protein); alr (Alanine racemase); mreB_1 (Rod shape-determining protein MreB); ACEE_02615 (Rod shape-determining protein MreC); mreD (Rod shape-determining protein MreD); ftsB (Cell division protein FtsB); ACEE_02690 (Peptidase M23); recJ_1 (ssDNA exonuclease RecJ); plpD_4 (Plastocyanin); ACEE_02710 (HAD family hydrolase); ywnH (Sortase); ACEE_02730 (Hypothetical protein); ACEE_03630 (Lytic murein transglycosylase); spr (Endopeptidase); glmU (Forms a homotrimer); mltA_1 (Murein transglycosylase); amiB (N-acetylmuramoyl-L-alanine amidase); mrcA_1 (Penicillin-binding protein); ftsZ_1 (Cell division protein FtsZ); ftsA (Cell division protein FtsA); ACEE_07375 (Cell division protein FtsQ); ddl_1 (D-alanine--D-alanine ligase); murC (UDP-N-acetylmuramate--alanine ligase); murG (UDP-diphospho-muramoylpentapeptide beta-N- acetylglucosaminyltransfera); ftsW_2 (Cell division protein FtsW); murD (UDP-N-acetylmuramoyl-L-alanyl-D-glutamate synthetase); mraY (phospho-N-acetylmuramoyl-pentapeptide- transferase); murF (UDP-N-acetylmuramoyl-tripeptide--D-alanyl-D- alanine ligase); murE (UDP-N-acetylmuramoylalanyl-D-glutamate--2, 6-diaminopimelate ligase); ftsI_2 (Cell division protein FtsI); ftsL_2 (Cell division protein FtsL); mraW (16S rRNA methyltransferase); mraZ (Cell division protein MraZ); glnA (Forms a homododecamer); nlpD_1 (Membrane protein); murI_1 (Glutamate racemase); mrcB (Bifunctional glycosyl transferase/transpeptidase); glmS_2 (Glucosamine--fructose-6-phosphate aminotransferase); penA (Penicillin-binding protein 2); mrdB_2 (Cell wall shape-determining protein); ACEE_10270 (Membrane protein); ACEE_10365 (Membrane protein); pntA_3 (Alanine dehydrogenase); ACEE_10415 (Hypothetical protein); murB (UDP-N-acetylenolpyruvoylglucosamine reductase); glmM (Phosphoglucosamine mutase); mpl_2 (UDP-N-acetylmuramate:L-alanyl-gamma-D-glutamyl- meso-diaminopimelate l); rsmD_1 (16S rRNA methyltransferase); fstE (Cell division ATP-binding protein FtsE); ftsX_1 (Cell division protein FtsX) -> Mixed, incl. Regulation of cell shape, and Cell cycle
murA_4 (UDP-N-acetylglucosamine 1-carboxyvinyltransferase); rodZ_2 (DNA-binding protein); mreB_1 (Rod shape-determining protein MreB); ACEE_02615 (Rod shape-determining protein MreC); mreD (Rod shape-determining protein MreD); ftsB (Cell division protein FtsB); glmU (Forms a homotrimer); mrcA_1 (Penicillin-binding protein); ftsZ_1 (Cell division protein FtsZ); ftsA (Cell division protein FtsA); ACEE_07375 (Cell division protein FtsQ); ddl_1 (D-alanine--D-alanine ligase); murC (UDP-N-acetylmuramate--alanine ligase); murG (UDP-diphospho-muramoylpentapeptide beta-N- acetylglucosaminyltransfera); ftsW_2 (Cell division protein FtsW); murD (UDP-N-acetylmuramoyl-L-alanyl-D-glutamate synthetase); mraY (phospho-N-acetylmuramoyl-pentapeptide- transferase); murF (UDP-N-acetylmuramoyl-tripeptide--D-alanyl-D- alanine ligase); murE (UDP-N-acetylmuramoylalanyl-D-glutamate--2, 6-diaminopimelate ligase); ftsI_2 (Cell division protein FtsI); ftsL_2 (Cell division protein FtsL); mraW (16S rRNA methyltransferase); mraZ (Cell division protein MraZ); glnA (Forms a homododecamer); murI_1 (Glutamate racemase); mrcB (Bifunctional glycosyl transferase/transpeptidase); glmS_2 (Glucosamine--fructose-6-phosphate aminotransferase); penA (Penicillin-binding protein 2); mrdB_2 (Cell wall shape-determining protein); murB (UDP-N-acetylenolpyruvoylglucosamine reductase); glmM (Phosphoglucosamine mutase); mpl_2 (UDP-N-acetylmuramate:L-alanyl-gamma-D-glutamyl- meso-diaminopimelate l) -> Regulation of cell shape, and Reproduction
murA_4 (UDP-N-acetylglucosamine 1-carboxyvinyltransferase); rodZ_2 (DNA-binding protein); mreB_1 (Rod shape-determining protein MreB); ACEE_02615 (Rod shape-determining protein MreC); mreD (Rod shape-determining protein MreD); ftsB (Cell division protein FtsB); mrcA_1 (Penicillin-binding protein); ftsZ_1 (Cell division protein FtsZ); ftsA (Cell division protein FtsA); ACEE_07375 (Cell division protein FtsQ); ddl_1 (D-alanine--D-alanine ligase); murC (UDP-N-acetylmuramate--alanine ligase); murG (UDP-diphospho-muramoylpentapeptide beta-N- acetylglucosaminyltransfera); ftsW_2 (Cell division protein FtsW); murD (UDP-N-acetylmuramoyl-L-alanyl-D-glutamate synthetase); mraY (phospho-N-acetylmuramoyl-pentapeptide- transferase); murF (UDP-N-acetylmuramoyl-tripeptide--D-alanyl-D- alanine ligase); murE (UDP-N-acetylmuramoylalanyl-D-glutamate--2, 6-diaminopimelate ligase); ftsI_2 (Cell division protein FtsI); ftsL_2 (Cell division protein FtsL); mraW (16S rRNA methyltransferase); mraZ (Cell division protein MraZ); mrcB (Bifunctional glycosyl transferase/transpeptidase); penA (Penicillin-binding protein 2); mrdB_2 (Cell wall shape-determining protein); murB (UDP-N-acetylenolpyruvoylglucosamine reductase); mpl_2 (UDP-N-acetylmuramate:L-alanyl-gamma-D-glutamyl- meso-diaminopimelate l) -> Regulation of cell shape, and Reproduction
murA_4 (UDP-N-acetylglucosamine 1-carboxyvinyltransferase); ftsB (Cell division protein FtsB); ftsZ_1 (Cell division protein FtsZ); ftsA (Cell division protein FtsA); ACEE_07375 (Cell division protein FtsQ); ddl_1 (D-alanine--D-alanine ligase); murC (UDP-N-acetylmuramate--alanine ligase); murG (UDP-diphospho-muramoylpentapeptide beta-N- acetylglucosaminyltransfera); ftsW_2 (Cell division protein FtsW); murD (UDP-N-acetylmuramoyl-L-alanyl-D-glutamate synthetase); mraY (phospho-N-acetylmuramoyl-pentapeptide- transferase); murF (UDP-N-acetylmuramoyl-tripeptide--D-alanyl-D- alanine ligase); murE (UDP-N-acetylmuramoylalanyl-D-glutamate--2, 6-diaminopimelate ligase); ftsI_2 (Cell division protein FtsI); ftsL_2 (Cell division protein FtsL); mraW (16S rRNA methyltransferase); mraZ (Cell division protein MraZ); murB (UDP-N-acetylenolpyruvoylglucosamine reductase); mpl_2 (UDP-N-acetylmuramate:L-alanyl-gamma-D-glutamyl- meso-diaminopimelate l) -> Cell cycle, and Peptidoglycan biosynthesis
ftsZ_1 (Cell division protein FtsZ); ftsA (Cell division protein FtsA); ddl_1 (D-alanine--D-alanine ligase); murC (UDP-N-acetylmuramate--alanine ligase); murG (UDP-diphospho-muramoylpentapeptide beta-N- acetylglucosaminyltransfera); ftsW_2 (Cell division protein FtsW); murD (UDP-N-acetylmuramoyl-L-alanyl-D-glutamate synthetase); mraY (phospho-N-acetylmuramoyl-pentapeptide- transferase); murF (UDP-N-acetylmuramoyl-tripeptide--D-alanyl-D- alanine ligase); murE (UDP-N-acetylmuramoylalanyl-D-glutamate--2, 6-diaminopimelate ligase); ftsI_2 (Cell division protein FtsI) -> Peptidoglycan biosynthesis, and Reproduction
murG (UDP-diphospho-muramoylpentapeptide beta-N- acetylglucosaminyltransfera); murD (UDP-N-acetylmuramoyl-L-alanyl-D-glutamate synthetase); mraY (phospho-N-acetylmuramoyl-pentapeptide- transferase); murF (UDP-N-acetylmuramoyl-tripeptide--D-alanyl-D- alanine ligase); murE (UDP-N-acetylmuramoylalanyl-D-glutamate--2, 6-diaminopimelate ligase) -> Mur ligase, central, and Vancomycin resistance
ftsB (Cell division protein FtsB); ACEE_07375 (Cell division protein FtsQ); ftsL_2 (Cell division protein FtsL); mraW (16S rRNA methyltransferase); mraZ (Cell division protein MraZ) -> Reproduction, and rRNA (cytosine) methyltransferase activity
mreB_1 (Rod shape-determining protein MreB); ACEE_02615 (Rod shape-determining protein MreC); mreD (Rod shape-determining protein MreD); penA (Penicillin-binding protein 2); mrdB_2 (Cell wall shape-determining protein) -> Mixed, incl. Cell cycle protein, and Cell morphogenesis
glmU (Forms a homotrimer); glnA (Forms a homododecamer); murI_1 (Glutamate racemase); glmS_2 (Glucosamine--fructose-6-phosphate aminotransferase); glmM (Phosphoglucosamine mutase) -> Mixed, incl. Asp/Glu racemase, and Cell morphogenesis
ACEE_02690 (Peptidase M23); recJ_1 (ssDNA exonuclease RecJ); plpD_4 (Plastocyanin); ACEE_02710 (HAD family hydrolase); ywnH (Sortase); ACEE_02730 (Hypothetical protein); ACEE_03630 (Lytic murein transglycosylase); spr (Endopeptidase); mltA_1 (Murein transglycosylase); amiB (N-acetylmuramoyl-L-alanine amidase); nlpD_1 (Membrane protein); ACEE_10270 (Membrane protein); ACEE_10415 (Hypothetical protein); rsmD_1 (16S rRNA methyltransferase); fstE (Cell division ATP-binding protein FtsE); ftsX_1 (Cell division protein FtsX) -> Mixed, incl. Lysin motif, and OmpA family
ACEE_02690 (Peptidase M23); ACEE_03630 (Lytic murein transglycosylase); mltA_1 (Murein transglycosylase); amiB (N-acetylmuramoyl-L-alanine amidase); nlpD_1 (Membrane protein); ACEE_10270 (Membrane protein); ACEE_10415 (Hypothetical protein) -> Mixed, incl. Lysin motif, and Transglycosylase SLT domain
recJ_1 (ssDNA exonuclease RecJ); plpD_4 (Plastocyanin); ACEE_02710 (HAD family hydrolase); ywnH (Sortase); ACEE_02730 (Hypothetical protein) -> Mixed, incl. DHHA1 domain, and OmpA-like domain
yceG (Aminodeoxychorismate lyase); ycfH_2 (DNAse); ACEE_08785 (Hypothetical protein); ACEE_08795 (Glycosyltransferase); ACEE_08800 (Membrane protein) -> Mixed, incl. Lytic endotransglycosylase activity, and TatD related DNase
dacB_2 (D-alanyl-D-alanine carboxypeptidase); ACEE_09790 (Lipoprotein); dacA_1 (D-alanyl-D-alanine carboxypeptidase); lipB (Lipoate--protein ligase); lipA1_2 (Lipoyl synthase); ACEE_09820 (Hypothetical protein); ydhF (Oxidoreductase) -> Mixed, incl. Protein lipoylation, and Carboxypeptidase
purP_1 (Adenine permease PurP); usg_2 (Aspartate-semialdehyde dehydrogenase); ybaK (Hypothetical protein); ACEE_00595 (LexA family transcriptional regulator); fldA_2 (Flavodoxin FldA); fur_1 (Fur family transcriptional regulator); ACEE_00610 (Hypothetical protein); ACEE_00620 (Multidrug ABC transporter ATP-binding protein); ACEE_02830 (Hypothetical protein); mltB (Lytic transglycosylase); ACEE_05165 (tRNA (cytidine/uridine-2'-O-)-methyltransferase); yebS_2 (Membrane protein); ACEE_08055 (Hypothetical protein); ACEE_08060 (Membrane protein); ACEE_08065 (Hypothetical protein); ACEE_10765 (Hypothetical protein) -> Mostly uncharacterized, incl. MlaD protein, and Ribbon-helix-helix
purP_1 (Adenine permease PurP); usg_2 (Aspartate-semialdehyde dehydrogenase); ybaK (Hypothetical protein); ACEE_00595 (LexA family transcriptional regulator); fldA_2 (Flavodoxin FldA); fur_1 (Fur family transcriptional regulator) -> Mixed, incl. Ribbon-helix-helix, and Purine nucleobase transport
ACEE_00610 (Hypothetical protein); yebS_2 (Membrane protein); ACEE_08055 (Hypothetical protein); ACEE_08060 (Membrane protein); ACEE_08065 (Hypothetical protein) -> Mixed, incl. MlaD protein, and Copper ion transport
ndh_1 (NADH dehydrogenase); sprT (sprT); rna (Ribonuclease); sppA_1 (Protease); ydjA (Nitroreductase); fabG_1 (Oxidoreductase); tusE (Sulfur transfer protein TusE); ACEE_02450 (Glycosyltransferase); waaQ_1 (Hypothetical protein); ACEE_03620 (Hypothetical protein); gmhA (Phosphoheptose isomerase); gmhB (D,D-heptose 1,7-bisphosphate phosphatase); waaE_1 (Heptose 1-phosphate adenyltransferase); ACEE_06185 (RfaL protein); ACEE_06240 (Glycosyl transferase); mnmA (tRNA 2-thiouridylase); rfaD (ADP-L-glycero-D-manno-heptose-6-epimerase); ACEE_09535 (XRE family transcriptional regulator); ACEE_09540 (Surface antigen); ACEE_09545 (Adhesin); rimO (Catalyzes the methylthiolation of an aspartic acid residue of the S12 ); fkpA (Peptidylprolyl isomerase); ACEE_09575 (Hypothetical protein); ACEE_09580 (Sulfur transfer complex subunit TusD); ACEE_09585 (Hypothetical protein); ACEE_09590 (Hypothetical protein); ACEE_09595 (Glycosyl hydrolase family 8); ACEE_10170 (Hypothetical protein); oapB_2 (GlcNAc transferase); rfaF (ADP-heptose--LPS heptosyltransferase); rfaC_1 (ADP-heptose--LPS heptosyltransferase); ACEE_11200 (Hemolysin); diaA (Hypothetical protein); ACEE_11210 (Hypothetical protein); lpoA_3 (Penicillin-binding protein); rsmI (Tetrapyrrole methylase) -> Mixed, incl. Lipopolysaccharide biosynthesis, and Sulfur relay system
ACEE_02450 (Glycosyltransferase); waaQ_1 (Hypothetical protein); ACEE_03620 (Hypothetical protein); gmhA (Phosphoheptose isomerase); gmhB (D,D-heptose 1,7-bisphosphate phosphatase); waaE_1 (Heptose 1-phosphate adenyltransferase); ACEE_06185 (RfaL protein); ACEE_06240 (Glycosyl transferase); rfaD (ADP-L-glycero-D-manno-heptose-6-epimerase); ACEE_09595 (Glycosyl hydrolase family 8); ACEE_10170 (Hypothetical protein); rfaF (ADP-heptose--LPS heptosyltransferase); rfaC_1 (ADP-heptose--LPS heptosyltransferase); ACEE_11200 (Hemolysin); diaA (Hypothetical protein); ACEE_11210 (Hypothetical protein); lpoA_3 (Penicillin-binding protein); rsmI (Tetrapyrrole methylase) -> Lipopolysaccharide biosynthesis, and Lipopolysaccharide core region metabolic process
ACEE_02450 (Glycosyltransferase); waaQ_1 (Hypothetical protein); ACEE_03620 (Hypothetical protein); gmhA (Phosphoheptose isomerase); gmhB (D,D-heptose 1,7-bisphosphate phosphatase); waaE_1 (Heptose 1-phosphate adenyltransferase); ACEE_06185 (RfaL protein); ACEE_06240 (Glycosyl transferase); rfaD (ADP-L-glycero-D-manno-heptose-6-epimerase); ACEE_09595 (Glycosyl hydrolase family 8); ACEE_10170 (Hypothetical protein); rfaF (ADP-heptose--LPS heptosyltransferase); rfaC_1 (ADP-heptose--LPS heptosyltransferase) -> Lipopolysaccharide biosynthesis, and Glycosyl transferase, family 9
ACEE_02450 (Glycosyltransferase); waaQ_1 (Hypothetical protein); gmhA (Phosphoheptose isomerase); gmhB (D,D-heptose 1,7-bisphosphate phosphatase); waaE_1 (Heptose 1-phosphate adenyltransferase); ACEE_06240 (Glycosyl transferase); rfaD (ADP-L-glycero-D-manno-heptose-6-epimerase) -> Mixed, incl. ADP-L-glycero-beta-D-manno-heptose metabolic process, and Glycosyl transferase, family 9
ACEE_03620 (Hypothetical protein); ACEE_06185 (RfaL protein); ACEE_09595 (Glycosyl hydrolase family 8); ACEE_10170 (Hypothetical protein); rfaF (ADP-heptose--LPS heptosyltransferase); rfaC_1 (ADP-heptose--LPS heptosyltransferase) -> Glycosyl transferase family 8, and Glycosyltransferase family 9 (heptosyltransferase)
ACEE_11200 (Hemolysin); diaA (Hypothetical protein); ACEE_11210 (Hypothetical protein); lpoA_3 (Penicillin-binding protein); rsmI (Tetrapyrrole methylase) -> Mixed, incl. BON domain, and rRNA 2-O-methylation
rpsF (30S ribosomal protein S6); ndk_1 (Nucleoside diphosphate kinase); rpsI (30S ribosomal protein S9); era (GTPase Era); rpsP (30S ribosomal protein S16); rpsN (30S ribosomal protein S14) -> Mixed, incl. UTP metabolic process, and K homology domain superfamily, prokaryotic type
ndh_1 (NADH dehydrogenase); sprT (sprT); rna (Ribonuclease); sppA_1 (Protease); ydjA (Nitroreductase); fabG_1 (Oxidoreductase); tusE (Sulfur transfer protein TusE); mnmA (tRNA 2-thiouridylase); ACEE_09535 (XRE family transcriptional regulator); ACEE_09540 (Surface antigen); ACEE_09545 (Adhesin); rimO (Catalyzes the methylthiolation of an aspartic acid residue of the S12 ); fkpA (Peptidylprolyl isomerase); ACEE_09575 (Hypothetical protein); ACEE_09580 (Sulfur transfer complex subunit TusD); ACEE_09585 (Hypothetical protein); ACEE_09590 (Hypothetical protein) -> Mixed, incl. Sulfur relay system, and YheO-like
tusE (Sulfur transfer protein TusE); mnmA (tRNA 2-thiouridylase); ACEE_09535 (XRE family transcriptional regulator); ACEE_09540 (Surface antigen); ACEE_09545 (Adhesin); rimO (Catalyzes the methylthiolation of an aspartic acid residue of the S12 ); fkpA (Peptidylprolyl isomerase); ACEE_09575 (Hypothetical protein); ACEE_09580 (Sulfur transfer complex subunit TusD); ACEE_09585 (Hypothetical protein); ACEE_09590 (Hypothetical protein) -> Mixed, incl. Sulfur relay system, and YheO-like
fkpA (Peptidylprolyl isomerase); ACEE_09575 (Hypothetical protein); ACEE_09580 (Sulfur transfer complex subunit TusD); ACEE_09585 (Hypothetical protein); ACEE_09590 (Hypothetical protein) -> DsrEFH-like, and YheO-like
ndh_1 (NADH dehydrogenase); sprT (sprT); rna (Ribonuclease); sppA_1 (Protease); ydjA (Nitroreductase); fabG_1 (Oxidoreductase) -> Mixed, incl. Peptidase S49, and NAD metabolic process
nudE_1 (ADP-ribose diphosphatase); ppnK (Inorganic polyphosphate kinase); ogt (Cysteine methyltransferase); ACEE_02025 (Membrane protein); prsA (Ribose-phosphate pyrophosphokinase); ACEE_03910 (Nicotinate phosphoribosyltransferase); pntB (Pyridine nucleotide transhydrogenase); pntA (Forms a tetramer composed of 2 alpha subunits and 2 beta subunits in t); dgt_1 (Hypothetical protein); dgt_2 (Deoxyguanosinetriphosphate triphosphohydrolase); rumA_2 (23S rRNA methyltransferase); sirA (Sulfurtransferase); pepQ (Proline dipeptidase); fxsA (Membrane protein); ACEE_07005 (Membrane protein); rluE (Pseudouridine synthase); nudC_2 (NADH pyrophosphatase); nadR_2 (Transcriptional regulator); ACEE_07815 (Hypothetical protein); nhaA (pH-dependent sodium/proton antiporter); ACEE_07825 (Membrane protein); ACEE_07830 (4'-phosphopantetheinyl transferase); ACEE_07835 (Protein PsiE); nudF (ADP-sugar pyrophosphatase); tagI_1 (DNA-3-methyladenine glycosidase); ACEE_07895 (Hypothetical protein); ACEE_07905 (Hypothetical protein); nlpD_2 (Membrane protein); ACEE_07915 (Membrane protein); surE (Stationary phase survival protein SurE); truD (Catalyzes the modification of U13 in tRNA(Glu)) -> Mixed, incl. Nicotinate and nicotinamide metabolism, and NUDIX domain
nudE_1 (ADP-ribose diphosphatase); ppnK (Inorganic polyphosphate kinase); prsA (Ribose-phosphate pyrophosphokinase); ACEE_03910 (Nicotinate phosphoribosyltransferase); pntB (Pyridine nucleotide transhydrogenase); pntA (Forms a tetramer composed of 2 alpha subunits and 2 beta subunits in t); sirA (Sulfurtransferase); pepQ (Proline dipeptidase); fxsA (Membrane protein); ACEE_07005 (Membrane protein); rluE (Pseudouridine synthase); nudC_2 (NADH pyrophosphatase); nadR_2 (Transcriptional regulator); ACEE_07815 (Hypothetical protein); nhaA (pH-dependent sodium/proton antiporter); ACEE_07825 (Membrane protein); ACEE_07830 (4'-phosphopantetheinyl transferase); ACEE_07835 (Protein PsiE); nudF (ADP-sugar pyrophosphatase) -> Mixed, incl. Nicotinate and nicotinamide metabolism, and NUDIX domain
ppnK (Inorganic polyphosphate kinase); ACEE_03910 (Nicotinate phosphoribosyltransferase); pntB (Pyridine nucleotide transhydrogenase); pntA (Forms a tetramer composed of 2 alpha subunits and 2 beta subunits in t); sirA (Sulfurtransferase); pepQ (Proline dipeptidase); fxsA (Membrane protein); ACEE_07005 (Membrane protein); rluE (Pseudouridine synthase); nudC_2 (NADH pyrophosphatase); nadR_2 (Transcriptional regulator) -> Nicotinate and nicotinamide metabolism, and TusA-like domain
ppnK (Inorganic polyphosphate kinase); ACEE_03910 (Nicotinate phosphoribosyltransferase); pntB (Pyridine nucleotide transhydrogenase); pntA (Forms a tetramer composed of 2 alpha subunits and 2 beta subunits in t); nudC_2 (NADH pyrophosphatase); nadR_2 (Transcriptional regulator) -> Pyridine nucleotide metabolic process, and NAD(P)+ transhydrogenase activity
sirA (Sulfurtransferase); pepQ (Proline dipeptidase); fxsA (Membrane protein); ACEE_07005 (Membrane protein); rluE (Pseudouridine synthase) -> Mixed, incl. TusA-like domain, and Dipeptidase activity
ACEE_07815 (Hypothetical protein); nhaA (pH-dependent sodium/proton antiporter); ACEE_07825 (Membrane protein); ACEE_07830 (4'-phosphopantetheinyl transferase); ACEE_07835 (Protein PsiE) -> Mixed, incl. Regulation of pH, and Response to starvation
ogt (Cysteine methyltransferase); ACEE_02025 (Membrane protein); dgt_1 (Hypothetical protein); dgt_2 (Deoxyguanosinetriphosphate triphosphohydrolase); rumA_2 (23S rRNA methyltransferase); tagI_1 (DNA-3-methyladenine glycosidase); ACEE_07895 (Hypothetical protein); ACEE_07905 (Hypothetical protein); nlpD_2 (Membrane protein); ACEE_07915 (Membrane protein); surE (Stationary phase survival protein SurE); truD (Catalyzes the modification of U13 in tRNA(Glu)) -> Mixed, incl. Nucleotide catabolic process, and TRAM domain
